Mediterraneibacter gnavus CC55_001C
===================================

Carbohydrate-active enzymes of this genome, by CAZy family (locus or protein name [GenBank protein]).
Taxonomy ID: 33038
Lineage: cellular organisms; Bacteria; Bacillati; Bacillota; Clostridia; Lachnospirales; Lachnospiraceae; Mediterraneibacter
Glycoside Hydrolases (GH) in 76 proteins; GlycosylTransferases (GT) in 33 proteins; Polysaccharide Lyases (PL) in 1 proteins; Carbohydrate Esterases (CE) in 4 proteins; Carbohydrate-Binding Modules (CBM) in 18 proteins

GH1
  MYB93_05865 [WIH32236.1]
  MYB93_12065 [WIH30550.1]
  MYB93_12595 [WIH30649.1]
  MYB93_14355 [WIH30978.1]
  MYB93_09680 [WIH30102.1]
  MYB93_04305 [WIH31938.1]
  MYB93_02440 [WIH31590.1]
GH2
  MYB93_00560 [WIH31259.1]
  MYB93_00245 [WIH32578.1]
  MYB93_12810 [WIH30691.1]
  MYB93_07265 [WIH32488.1]
  MYB93_12130 [WIH30560.1]
  MYB93_04295 (UidA) [WIH31936.1]
  MYB93_02735 [WIH31646.1]
GH3
  MYB93_15175 [WIH31136.1]
  MYB93_15195 [WIH31138.1]
  MYB93_14060 [WIH30923.1]
  MYB93_00575 [WIH31262.1]
  MYB93_10905 [WIH30330.1]
  MYB93_04440 [WIH31965.1]
  MYB93_12765 [WIH30683.1]
  MYB93_04425 [WIH31962.1]
GH13
  MYB93_01590 [WIH31447.1]
  MYB93_12680 (fragment) [WIH30666.1]
  MYB93_03780 [WIH31839.1]
  MYB93_12655 [WIH30661.1]
GH18
  MYB93_15040 [WIH31112.1]
GH23
  MYB93_05045 [WIH32077.1]
GH25+CBM50
  MYB93_14780 [WIH31063.1]
GH28
  MYB93_05540 (fragment) [WIH32175.1]
  MYB93_05535 [WIH32174.1]
GH29
  MYB93_09200 [WIH30008.1]
GH29+CBMnc
  MYB93_10690 [WIH30289.1]
GH31
  MYB93_02930 [WIH31684.1]
  MYB93_02910 [WIH31680.1]
  MYB93_14215 [WIH30953.1]
GH32
  MYB93_03795 [WIH31842.1]
  MYB93_11260 [WIH30397.1]
  MYB93_14535 [WIH31014.1]
  MYB93_02500 [WIH31601.1]
GH36
  MYB93_04585 [WIH31991.1]
  MYB93_04590 [WIH31992.1]
  MYB93_03785 [WIH31840.1]
GH42
  MYB93_02495 [WIH31600.1]
GH43
  MYB93_12775 [WIH30685.1]
GH73+CBM50
  MYB93_14235 [WIH30957.1]
GH77
  MYB93_12665 (MalQ) [WIH30663.1]
GH78
  MYB93_15155 [WIH31132.1]
  MYB93_15165 [WIH31134.1]
  MYB93_00565 [WIH31260.1]
GH88
  MYB93_02690 [WIH31637.1]
GH94
  MYB93_15220 [WIH31143.1]
  MYB93_15225 [WIH31144.1]
GH95
  MYB93_02445 [WIH31591.1]
  MYB93_03135 [WIH31723.1]
  MYB93_14220 [WIH30954.1]
  MYB93_12625 [WIH30655.1]
GH98
  MYB93_14230 [WIH30956.1]
GH105
  MYB93_02890 [WIH31676.1]
GH112
  MYB93_11290 (GnpA) [WIH30403.1]
GH113
  MYB93_01005 [WIH31340.1]
GH133
  MYB93_12675 [WIH30665.1]
GH140
  MYB93_12600 [WIH30650.1]
GH151
  MYB93_14175 [WIH30945.1]
GH170
  MYB93_14360 [WIH30979.1]
GH172
  MYB93_13225 [WIH30767.1]
GH190
  MYB93_04530 [WIH32600.1]
GHnc
  MYB93_05190 [WIH32106.1]
  MYB93_03205 [WIH31735.1]
GT2
  MYB93_00400 [WIH31230.1]
  MYB93_05275 [WIH32123.1]
  MYB93_05330 [WIH32134.1]
  MYB93_07770 [WIH29746.1]
  MYB93_05350 [WIH32138.1]
  MYB93_00405 [WIH31231.1]
  MYB93_05390 [WIH32146.1]
  MYB93_05185 [WIH32105.1]
  MYB93_05255 [WIH32119.1]
  MYB93_05345 [WIH32137.1]
  MYB93_01635 [WIH31449.1]
GT2+GT2
  MYB93_05225 [WIH32113.1]
GT4
  MYB93_05250 [WIH32118.1]
  MYB93_05340 [WIH32136.1]
  MYB93_05325 [WIH32133.1]
  MYB93_05375 [WIH32143.1]
  MYB93_00965 [WIH31332.1]
GT5
  MYB93_08980 (GlgA) [WIH29967.1]
GT26
  MYB93_05370 [WIH32142.1]
GT28
  MYB93_14930 [WIH31092.1]
  MYB93_10735 [WIH30298.1]
GT32
  MYB93_05385 [WIH32145.1]
GT35
  MYB93_15095 [WIH31123.1]
  MYB93_12670 (GlgP) [WIH30664.1]
GT51
  MYB93_06100 [WIH32278.1]
  MYB93_04645 [WIH32003.1]
GT119
  MYB93_10025 [WIH30167.1]
  MYB93_08395 [WIH29860.1]
  MYB93_07540 [WIH32540.1]
  MYB93_09975 [WIH30157.1]
GT121
  MYB93_05335 [WIH32135.1]
GT125
  MYB93_05360 [WIH32140.1]
GTnc
  MYB93_11645 [WIH30472.1]
PL12
  MYB93_02710 [WIH31641.1]
CE4
  MYB93_04465 [WIH31970.1]
  MYB93_05670 [WIH32198.1]
CE9
  MYB93_04310 (NagA) [WIH31939.1]
CEnc
  MYB93_12240 [WIH30581.1]
CBM13
  MYB93_14305 [WIH30971.1]
  MYB93_07780 [WIH29748.1]
CBM32
  MYB93_10065 [WIH30173.1]
  MYB93_01825 [WIH31486.1]
CBM34+GH13
  MYB93_10865 [WIH30323.1]
  MYB93_12660 [WIH30662.1]
  MYB93_14440 [WIH30995.1]
CBM40+GH33
  MYB93_12555 [WIH30642.1]
CBM48+GH13
  MYB93_00545 (GlgB) [WIH31256.1]
  MYB93_09775 [WIH30121.1]
CBM50
  MYB93_07635 [WIH32559.1]
  MYB93_14340 [WIH30976.1]
  MYB93_13745 [WIH30863.1]
CBM50+GH18
  MYB93_10430 [WIH30243.1]
CBMnc
  MYB93_00285 [WIH31209.1]